Ascorbate and aldarate metabolism - Bacillus sonorensis
KEGG pathway bson00053
Organism: Bacillus sonorensis (Prokaryotes > Bacteria > Bacilli > Bacillus)
Derived from the reference map by orthology, which does not show that the pathway is active here.
Class: Metabolism > Carbohydrate metabolism

Reactions:
  UDP-glucose => UDP-glucuronate. UDP-glucose + H2O + 2 NAD+ <=> UDP-glucuronate + 2 NADH + 2 H+ (R00286, EC 1.1.1.22). Catalysed by UDPglucose 6-dehydrogenase: ugdH (S101395_00540), S101395_00602.
  Ascorbate => L-Ascorbate 6-phosphate. Protein N(pi)-phospho-L-histidine + Ascorbate <=> Protein histidine + L-Ascorbate 6-phosphate (R07671, EC 2.7.1.194). Catalysed by ascorbate PTS system EIIB component: ulaB (S101395_04518); ascorbate PTS system EIIC component: S101395_04516.
  L-Xylulose 5-phosphate => L-Ribulose 5-phosphate. L-Ribulose 5-phosphate <=> L-Xylulose 5-phosphate (R03244, EC 5.1.3.22). Catalysed by L-ribulose-5-phosphate 3-epimerase: S101395_02856.
  L-Ribulose 5-phosphate <=> D-Xylulose 5-phosphate (R05850, EC 5.1.3.4). Catalysed by L-ribulose-5-phosphate 4-epimerase: araD (S101395_01472), S101395_02592.
  D-Glucuronolactone <=> D-Glucarate. D-Glucuronolactone + NAD+ + 2 H2O <=> D-Glucarate + NADH + H+ (R02957, EC 1.2.1.3). Catalysed by aldehyde dehydrogenase (NAD+): S101395_02360.
  D-Glucarate <=> 5-Dehydro-4-deoxy-D-glucarate. D-Glucarate <=> 5-Dehydro-4-deoxy-D-glucarate + H2O (R02752, EC 4.2.1.40). Catalysed by glucarate dehydratase: gudD (S101395_04745).
  5-Dehydro-4-deoxy-D-glucarate <=> 2,5-Dioxopentanoate. 5-Dehydro-4-deoxy-D-glucarate <=> 2,5-Dioxopentanoate + H2O + CO2 (R02279, EC 4.2.1.41). Catalysed by 5-dehydro-4-deoxyglucarate dehydratase: kdgD (S101395_04748).
  2,5-Dioxopentanoate <=> 2-Oxoglutarate. 2,5-Dioxopentanoate + NADP+ + H2O <=> 2-Oxoglutarate + NADPH + H+ (R00264, EC 1.2.1.3). Catalysed by aldehyde dehydrogenase (NAD+): S101395_02360.
  D-Glucarate <=> 2-Dehydro-3-deoxy-D-glucarate. D-Glucarate <=> 2-Dehydro-3-deoxy-D-glucarate + H2O (R08056, EC 4.2.1.40). Catalysed by glucarate dehydratase: gudD.
  D-Galactarate <=> 5-Dehydro-4-deoxy-D-glucarate. D-Galactarate <=> 5-Dehydro-4-deoxy-D-glucarate + H2O (R05608, EC 4.2.1.42). Catalysed by galactarate dehydratase: garD (S101395_04743).
